Aerobic respiration and respiratory electron transport

Organism: Schizosaccharomyces pombe
Source: Reactome R-SPO-1428517; GO: metabolic process (GO:0008152)

Inferred computationally, by protein orthology, from the curated human pathway; names of forms and residue numbers follow that pathway's proteins.

Parent pathway: Metabolism
Child pathways:
- Respiratory electron transport
- Mitochondrial Uncoupling
- Interconversion of 2-oxoglutarate and 2-hydroxyglutarate
- Citric acid cycle (TCA cycle)
- Pyruvate metabolism

Participating genes (sub-pathways included) (55): MDH1, SPAC16E8.17c, SPAC24C9.02c, SPAC24C9.06c, SPBC26H8.16, SPBC713.03, SPBC725.01, SPCC1183.03c, SPCC1620.08, aat2, alt1, anc1, cir2, cit1, cob, cps1, cyc1, cyt1, dld1, emi5, etf1, etf2, fum1, glo1, glo2, idh1, idh2, isd11, isu1, jac1, kgd1, kgd2, kgd4, lat1, mas2, new18, nfs1, oaa1, pda1, pdb1, pkp1, por1, pyk1, pyr1, qcr1, qcr6, qcr7, qcr8, qcr9, rip1, sdh1, sdh2, sdh3, sdh4, ssc1